MapMan bin: Cytoskeleton organisation > microtubular network > microtubule Tubulin heterodimer formation > Augmin gamma-Tubulin Ring Complex recruiting complex
Species: Fragaria vesca
Database: MapMan bin assignment (PLAZA 5.0)
Identifier: 20.1.2.2
Parent bin: Cytoskeleton organisation > microtubular network > microtubule Tubulin heterodimer formation
Child terms with annotated genes: Cytoskeleton organisation > microtubular network > microtubule Tubulin heterodimer formation > Augmin gamma-Tubulin Ring Complex recruiting complex > component AUG1 (1); Cytoskeleton organisation > microtubular network > microtubule Tubulin heterodimer formation > Augmin gamma-Tubulin Ring Complex recruiting complex > accessory component GIP1 (2); Cytoskeleton organisation > microtubular network > microtubule Tubulin heterodimer formation > Augmin gamma-Tubulin Ring Complex recruiting complex > component AUG2 (1); Cytoskeleton organisation > microtubular network > microtubule Tubulin heterodimer formation > Augmin gamma-Tubulin Ring Complex recruiting complex > component AUG3 (1); Cytoskeleton organisation > microtubular network > microtubule Tubulin heterodimer formation > Augmin gamma-Tubulin Ring Complex recruiting complex > component AUG4 (2); Cytoskeleton organisation > microtubular network > microtubule Tubulin heterodimer formation > Augmin gamma-Tubulin Ring Complex recruiting complex > component AUG5 (1); Cytoskeleton organisation > microtubular network > microtubule Tubulin heterodimer formation > Augmin gamma-Tubulin Ring Complex recruiting complex > component AUG6 (1); Cytoskeleton organisation > microtubular network > microtubule Tubulin heterodimer formation > Augmin gamma-Tubulin Ring Complex recruiting complex > component AUG7 (2); Cytoskeleton organisation > microtubular network > microtubule Tubulin heterodimer formation > Augmin gamma-Tubulin Ring Complex recruiting complex > component AUG8 (1); Cytoskeleton organisation > microtubular network > microtubule Tubulin heterodimer formation > Augmin gamma-Tubulin Ring Complex recruiting complex > accessory component EDE1 (1)

Cytoskeleton organisation > microtubular network > microtubule Tubulin heterodimer formation > Augmin gamma-Tubulin Ring Complex recruiting complex > component AUG1 (1):
FvH4_6g25170

Cytoskeleton organisation > microtubular network > microtubule Tubulin heterodimer formation > Augmin gamma-Tubulin Ring Complex recruiting complex > accessory component GIP1 (2):
- FvH4_2g13790
- FvH4_5g29300

Cytoskeleton organisation > microtubular network > microtubule Tubulin heterodimer formation > Augmin gamma-Tubulin Ring Complex recruiting complex > component AUG2 (1):
- FvH4_6g42360

Cytoskeleton organisation > microtubular network > microtubule Tubulin heterodimer formation > Augmin gamma-Tubulin Ring Complex recruiting complex > component AUG3 (1):
- FvH4_2g17860

Cytoskeleton organisation > microtubular network > microtubule Tubulin heterodimer formation > Augmin gamma-Tubulin Ring Complex recruiting complex > component AUG4 (2):
FvH4_6g31880 FvH4_3g22760

Cytoskeleton organisation > microtubular network > microtubule Tubulin heterodimer formation > Augmin gamma-Tubulin Ring Complex recruiting complex > component AUG5 (1):
- FvH4_6g46350

Cytoskeleton organisation > microtubular network > microtubule Tubulin heterodimer formation > Augmin gamma-Tubulin Ring Complex recruiting complex > component AUG6 (1):
- FvH4_6g52640

Cytoskeleton organisation > microtubular network > microtubule Tubulin heterodimer formation > Augmin gamma-Tubulin Ring Complex recruiting complex > component AUG7 (2):
- FvH4_3g28610
- FvH4_7g07660

Cytoskeleton organisation > microtubular network > microtubule Tubulin heterodimer formation > Augmin gamma-Tubulin Ring Complex recruiting complex > component AUG8 (1):
- FvH4_1g00660

Cytoskeleton organisation > microtubular network > microtubule Tubulin heterodimer formation > Augmin gamma-Tubulin Ring Complex recruiting complex > accessory component EDE1 (1):
- FvH4_3g00020
